# Vitamin B6 metabolism - Mycolicibacillus parakoreensis
KEGG pathway mpak00750
Organism: Mycolicibacillus parakoreensis (Prokaryotes > Bacteria > Actinomycetota > Mycolicibacillus)
Genes are placed on KEGG's reference pathway by orthology. The organism may not use every step.
Only part of this genome's gene assignments is listed here.
Class: Metabolism > Metabolism of cofactors and vitamins

Reactions
- 2-Oxo-3-hydroxy-4-phosphobutanoate <=> O-Phospho-4-hydroxy-L-threonine. O-Phospho-4-hydroxy-L-threonine + 2-Oxoglutarate <=> 2-Oxo-3-hydroxy-4-phosphobutanoate + L-Glutamate (R05085, EC 2.6.1.52). Catalysed by phosphoserine aminotransferase: serC (MIU77_03245).
- Pyridoxine phosphate => Pyridoxal phosphate. Pyridoxine phosphate + Oxygen <=> Hydrogen peroxide + Pyridoxal phosphate (R00278, EC 1.4.3.5). Catalysed by pyridoxamine 5'-phosphate oxidase: pdxH (MIU77_03275).
- D-Ribose 5-phosphate + D-Glyceraldehyde 3-phosphate + L-Glutamine => Pyridoxal phosphate. D-Ribose 5-phosphate + D-Glyceraldehyde 3-phosphate + L-Glutamine <=> Pyridoxal phosphate + L-Glutamate + 3 H2O + Orthophosphate (R10089, EC 4.3.3.6). Catalysed by pyridoxal 5'-phosphate synthase pdxS subunit: pdxS (MIU77_10130); pyridoxal 5'-phosphate synthase pdxT subunit: pdxT (MIU77_10120).
- O-Phospho-4-hydroxy-L-threonine => 4-Hydroxy-L-threonine. O-Phospho-4-hydroxy-L-threonine + H2O <=> 4-Hydroxy-L-threonine + Orthophosphate (R05086, EC 4.2.3.1). Catalysed by threonine synthase: thrC (MIU77_05035).
- Pyridoxine <=> Pyridoxal. Pyridoxine + Oxygen <=> Pyridoxal + Hydrogen peroxide (R01711, EC 1.4.3.5). Catalysed by pyridoxamine 5'-phosphate oxidase: pdxH.
- Pyridoxamine phosphate => Pyridoxal phosphate. Pyridoxamine phosphate + H2O + Oxygen <=> Pyridoxal phosphate + Ammonia + Hydrogen peroxide (R00277, EC 1.4.3.5). Catalysed by pyridoxamine 5'-phosphate oxidase: pdxH.
- Pyridoxamine <=> Pyridoxal. Pyridoxamine + H2O + Oxygen <=> Pyridoxal + Ammonia + Hydrogen peroxide (R01710, EC 1.4.3.5). Catalysed by pyridoxamine 5'-phosphate oxidase: pdxH.

Modules complete in this genome
- Pyridoxal phosphate biosynthesis, R5P + glyceraldehyde-3P + glutamine => pyridoxal-P (M00916)
